Aminoacyl-tRNA biosynthesis - Rhodovulum sp. P5
KEGG pathway rhc00970
Organism: Rhodovulum sp. P5 (Prokaryotes > Bacteria > Alphaproteobacteria > Rhodovulum)
Genes are placed on KEGG's reference pathway by orthology. The organism may not use every step.
Class: Genetic Information Processing > Translation

## Reactions
* L-Tyrosine => L-Tyrosyl-tRNA(Tyr). ATP + L-Tyrosine + tRNA(Tyr) <=> AMP + Diphosphate + L-Tyrosyl-tRNA(Tyr) (R02918, EC 6.1.1.1). Catalysed by tyrosyl-tRNA synthetase: RGUI_1534.
* L-Alanine => L-Alanyl-tRNA. ATP + L-Alanine + tRNA(Ala) <=> AMP + Diphosphate + L-Alanyl-tRNA (R03038, EC 6.1.1.7). Catalysed by alanyl-tRNA synthetase: RGUI_3535.
* L-Arginine => L-Arginyl-tRNA(Arg). ATP + L-Arginine + tRNA(Arg) <=> AMP + Diphosphate + L-Arginyl-tRNA(Arg) (R03646, EC 6.1.1.19). Catalysed by arginyl-tRNA synthetase: RGUI_0762.
* L-Asparaginyl-tRNA(Asn) => L-Aspartyl-tRNA(Asn). L-Asparaginyl-tRNA(Asn) + L-Glutamate + Orthophosphate + ADP <=> L-Aspartyl-tRNA(Asn) + L-Glutamine + ATP + H2O (R04212, EC 6.3.5.6). Catalysed by aspartyl-tRNA(Asn)/glutamyl-tRNA(Gln) amidotransferase subunit A: RGUI_1642, RGUI_2364; aspartyl-tRNA(Asn)/glutamyl-tRNA(Gln) amidotransferase subunit B: RGUI_1863; aspartyl-tRNA(Asn)/glutamyl-tRNA(Gln) amidotransferase subunit C: RGUI_1641.
* L-Cysteine => L-Cysteinyl-tRNA(Cys). ATP + L-Cysteine + tRNA(Cys) <=> AMP + Diphosphate + L-Cysteinyl-tRNA(Cys) (R03650, EC 6.1.1.16). Catalysed by cysteinyl-tRNA synthetase: RGUI_0733.
* Glutaminyl-tRNA => L-Glutamyl-tRNA(Gln). Glutaminyl-tRNA + L-Glutamate + Orthophosphate + ADP <=> L-Glutamyl-tRNA(Gln) + L-Glutamine + ATP + H2O (R03905, EC 6.3.5.7). Catalysed by aspartyl-tRNA(Asn)/glutamyl-tRNA(Gln) amidotransferase subunit A: RGUI_1642, RGUI_2364; aspartyl-tRNA(Asn)/glutamyl-tRNA(Gln) amidotransferase subunit B: RGUI_1863; aspartyl-tRNA(Asn)/glutamyl-tRNA(Gln) amidotransferase subunit C: RGUI_1641.
* Glycine => Glycyl-tRNA(Gly). ATP + Glycine + tRNA(Gly) <=> AMP + Diphosphate + Glycyl-tRNA(Gly) (R03654, EC 6.1.1.14). Catalysed by glycyl-tRNA synthetase alpha chain: RGUI_1180; glycyl-tRNA synthetase beta chain: RGUI_1179.
* L-Histidine => L-Histidyl-tRNA(His). ATP + L-Histidine + tRNA(His) <=> AMP + Diphosphate + L-Histidyl-tRNA(His) (R03655, EC 6.1.1.21). Catalysed by histidyl-tRNA synthetase: RGUI_1605.
* L-Isoleucine => L-Isoleucyl-tRNA(Ile). ATP + L-Isoleucine + tRNA(Ile) <=> AMP + Diphosphate + L-Isoleucyl-tRNA(Ile) (R03656, EC 6.1.1.5). Catalysed by isoleucyl-tRNA synthetase: RGUI_1789.
* L-Leucine => L-Leucyl-tRNA. ATP + L-Leucine + tRNA(Leu) <=> AMP + Diphosphate + L-Leucyl-tRNA (R03657, EC 6.1.1.4). Catalysed by leucyl-tRNA synthetase: RGUI_3294.
* L-Lysine => L-Lysyl-tRNA. ATP + L-Lysine + tRNA(Lys) <=> AMP + Diphosphate + L-Lysyl-tRNA (R03658, EC 6.1.1.6). Catalysed by lysyl-tRNA synthetase, class I: RGUI_3367.
* L-Methionine => L-Methionyl-tRNA. ATP + L-Methionine + tRNA(Met) <=> AMP + Diphosphate + L-Methionyl-tRNA (R03659, EC 6.1.1.10). Catalysed by methionyl-tRNA synthetase: RGUI_3123.
* L-Methionyl-tRNA + 10-Formyltetrahydrofolate <=> Tetrahydrofolate + N-Formylmethionyl-tRNA (R03940, EC 2.1.2.9). Catalysed by methionyl-tRNA formyltransferase: RGUI_1249.
* L-Phenylalanine => L-Phenylalanyl-tRNA(Phe). ATP + L-Phenylalanine + tRNA(Phe) <=> AMP + Diphosphate + L-Phenylalanyl-tRNA(Phe) (R03660, EC 6.1.1.20). Catalysed by phenylalanyl-tRNA synthetase alpha chain: RGUI_3157; phenylalanyl-tRNA synthetase beta chain: RGUI_1445.
* L-Proline => L-Prolyl-tRNA(Pro). ATP + L-Proline + tRNA(Pro) <=> AMP + Diphosphate + L-Prolyl-tRNA(Pro) (R03661, EC 6.1.1.15). Catalysed by prolyl-tRNA synthetase: RGUI_1732.
* L-Serine => L-Seryl-tRNA(Ser). ATP + L-Serine + tRNA(Ser) <=> AMP + Diphosphate + L-Seryl-tRNA(Ser) (R03662, EC 6.1.1.11). Catalysed by seryl-tRNA synthetase: RGUI_0362.
* L-Threonine => L-Threonyl-tRNA(Thr). ATP + L-Threonine + tRNA(Thr) <=> AMP + Diphosphate + L-Threonyl-tRNA(Thr) (R03663, EC 6.1.1.3). Catalysed by threonyl-tRNA synthetase: RGUI_1172.
* L-Tryptophan => L-Tryptophanyl-tRNA(Trp). ATP + L-Tryptophan + tRNA(Trp) <=> AMP + Diphosphate + L-Tryptophanyl-tRNA(Trp) (R03664, EC 6.1.1.2). Catalysed by tryptophanyl-tRNA synthetase: RGUI_1637.
* L-Valine => L-Valyl-tRNA(Val). ATP + L-Valine + tRNA(Val) <=> AMP + Diphosphate + L-Valyl-tRNA(Val) (R03665, EC 6.1.1.9). Catalysed by valyl-tRNA synthetase: RGUI_1166.
* L-Aspartate => L-Aspartyl-tRNA(Asp). tRNA(Asp) + L-Aspartate + ATP <=> L-Aspartyl-tRNA(Asp) + Diphosphate + AMP (R05577, EC 6.1.1.12). Catalysed by aspartyl-tRNA synthetase: RGUI_4001.
* L-Glutamate => L-Glutamyl-tRNA(Glu). tRNA(Glu) + L-Glutamate + ATP <=> L-Glutamyl-tRNA(Glu) + Diphosphate + AMP (R05578, EC 6.1.1.17). Catalysed by glutamyl-tRNA synthetase: RGUI_0405, RGUI_0567.
* L-Serine => L-Seryl-tRNA(Sec). ATP + L-Serine + tRNA(Sec) <=> AMP + Diphosphate + L-Seryl-tRNA(Sec) (R08218, EC 6.1.1.11). Catalysed by seryl-tRNA synthetase: RGUI_0362.

## Other genes on the map
* RGUI_4136: tRNA-Ala [K14218]
* RGUI_4148: tRNA-Ala [K14218]
* RGUI_4157: tRNA-Ala [K14218]
* RGUI_4167: tRNA-Ala [K14218]
* RGUI_4174: tRNA-Ala [K14218]
* RGUI_4132: tRNA-Arg [K14219]
* RGUI_4153: tRNA-Arg [K14219]
* RGUI_4161: tRNA-Arg [K14219]
* RGUI_4162: tRNA-Arg [K14219]
* RGUI_4176: tRNA-Arg [K14219]
* RGUI_4139: tRNA-Asn [K14220]
* RGUI_4130: tRNA-Asp [K14221]
* RGUI_4131: tRNA-Asp [K14221]
* RGUI_4152: tRNA-Cys [K14222]
* RGUI_4173: tRNA-Gln [K14223]
* RGUI_4147: tRNA-Glu [K14224]
* RGUI_4171: tRNA-Gly [K14225]
* RGUI_4177: tRNA-Gly [K14225]
* RGUI_4180: tRNA-Gly [K14225]
* RGUI_4181: tRNA-Gly [K14225]
* RGUI_4179: tRNA-His [K14226]
* RGUI_4137: tRNA-Ile [K14227]
* RGUI_4156: tRNA-Ile [K14227]
* RGUI_4166: tRNA-Ile [K14227]
* RGUI_4127: tRNA-Leu [K14228]
* RGUI_4129: tRNA-Leu [K14228]
* RGUI_4145: tRNA-Leu [K14228]
* RGUI_4149: tRNA-Leu [K14228]
* RGUI_4178: tRNA-Leu [K14228]
* RGUI_4154: tRNA-Lys [K14229]
* RGUI_4160: tRNA-Met [K14230]
* RGUI_4170: tRNA-Met [K14230]
* RGUI_4172: tRNA-Met [K14230]
* RGUI_4175: tRNA-Met [K14230]
* RGUI_4143: tRNA-Phe [K14231]
* RGUI_4133: tRNA-Pro [K14232]
* RGUI_4146: tRNA-Pro [K14232]
* RGUI_4164: tRNA-Pro [K14232]
* RGUI_4126: tRNA-Ser [K14233]
* RGUI_4141: tRNA-Ser [K14233]
* RGUI_4182: tRNA-Ser [K14233]
* RGUI_4183: tRNA-Ser [K14233]
* RGUI_4128: tRNA-Thr [K14234]
* RGUI_4142: tRNA-Thr [K14234]
* RGUI_4151: tRNA-Thr [K14234]
* RGUI_4163: tRNA-Trp [K14235]
* RGUI_4140: tRNA-Val [K14237]
* RGUI_4144: tRNA-Val [K14237]
* RGUI_4150: tRNA-Val [K14237]
